A KEGG organism pathway
Organism: Mycobacterium kubicae (Prokaryotes > Bacteria > Actinomycetota > Mycobacterium)
The steps and any description are KEGG's general ones. This genome's genes are matched to them by orthology.

## Reactions
Succinate + Quinone => Fumarate + Hydroquinone. Quinone + Succinate <=> Hydroquinone + Fumarate (R02164, EC 1.3.5.1). Catalysed by succinate dehydrogenase flavoprotein subunit: I2456_02890, I2456_06140; succinate dehydrogenase iron-sulfur subunit: I2456_02885, I2456_06135; succinate dehydrogenase cytochrome b subunit: sdhC (I2456_06150); succinate dehydrogenase membrane anchor subunit: I2456_06145.
Ubiquinone + NADH + H+ => Ubiquinol + NAD+. Ubiquinone + NADH + H+ + 4 H+ <=> Ubiquinol + NAD+ + 4 H+ (R11945, EC 7.1.1.2). Catalysed by NADH-quinone oxidoreductase subunit A: I2456_07500, I2456_17690; NADH-quinone oxidoreductase subunit B: I2456_07495; NADH-quinone oxidoreductase subunit C: I2456_07490; NADH-quinone oxidoreductase subunit D: I2456_07485; NADH-quinone oxidoreductase subunit E: nuoE (I2456_07480); NADH-quinone oxidoreductase subunit F: nuoF (I2456_07475); NADH-quinone oxidoreductase subunit G: I2456_07470; NADH-quinone oxidoreductase subunit H: nuoH (I2456_07465), I2456_17680; NADH-quinone oxidoreductase subunit I: nuoI (I2456_07460); NADH-quinone oxidoreductase subunit J: I2456_07455, I2456_17675; NADH-quinone oxidoreductase subunit K: nuoK (I2456_07450); NADH-quinone oxidoreductase subunit L: nuoL (I2456_07445), I2456_17665; NADH-quinone oxidoreductase subunit M: I2456_07440, I2456_17660; NADH-quinone oxidoreductase subunit N: nuoN (I2456_07435), I2456_17655; NAD(P)H-quinone oxidoreductase subunit 4L: I2456_17670.

## Other genes on the map
I2456_03565: NAD(P)/FAD-dependent oxidoreductase [K03885; EC 1.6.5.9]
I2456_13310: FAD-dependent oxidoreductase [K03885; EC 1.6.5.9]
I2456_13460: NAD(P)/FAD-dependent oxidoreductase [K03885; EC 1.6.5.9]
I2456_21360: FAD-dependent oxidoreductase [K03885; EC 1.6.5.9]
I2456_15625: ubiquinol-cytochrome c reductase iron-sulfur subunit [K03890; EC 7.1.1.8]
I2456_15630: cytochrome bc complex cytochrome b subunit [K03891; EC 7.1.1.8]
I2456_15620: c-type cytochrome [K03889; EC 7.1.1.8]
I2456_11130: protoheme IX farnesyltransferase [K02257; EC 2.5.1.141]
I2456_15645: cytochrome c oxidase subunit 4 [K27109; EC 7.1.1.9]
I2456_15615: heme-copper oxidase subunit III [K02276; EC 7.1.1.9]
ctaD (I2456_08360): cytochrome c oxidase subunit I [K02274; EC 7.1.1.9]
I2456_15650: cytochrome c oxidase subunit II [K02275; EC 7.1.1.9]
I2456_11145: heme A synthase [K02259; EC 1.17.99.9]
I2456_15330: cytochrome ubiquinol oxidase subunit I [K00425; EC 7.1.1.7]
I2456_15335: cytochrome d ubiquinol oxidase subunit II [K00426; EC 7.1.1.7]
atpA (I2456_19355): F0F1 ATP synthase subunit alpha [K02111; EC 7.1.2.2, 7.2.2.1]
atpD (I2456_19345): F0F1 ATP synthase subunit beta [K02112; EC 7.1.2.2, 7.2.2.1]
I2456_19350: F0F1 ATP synthase subunit gamma [K02115]
I2456_19360: F0F1 ATP synthase subunit B/delta [K02109]
I2456_19340: F0F1 ATP synthase subunit epsilon [K02114]
I2456_19375: F0F1 ATP synthase subunit A [K02108]
I2456_19365: F0F1 ATP synthase subunit B [K02109]
I2456_19370: F0F1 ATP synthase subunit C [K02110]
I2456_25995: inorganic diphosphatase [K01507; EC 3.6.1.1]
I2456_08810: RNA degradosome polyphosphate kinase [K00937; EC 2.7.4.1]
ppk2 (I2456_06685): polyphosphate kinase 2 [K22468; EC 2.7.4.34]

The pathway described above: Oxidative phosphorylation - Mycobacterium kubicae
KEGG pathway mku00190
Class: Metabolism > Energy metabolism

## Modules complete in this genome
NADH:quinone oxidoreductase, prokaryotes (M00144)
Succinate dehydrogenase, prokaryotes (M00149)
Cytochrome bc1 complex respiratory unit (M00151)
Cytochrome c oxidase, prokaryotes (M00155)
F-type ATPase, prokaryotes and chloroplasts (M00157)
